A KEGG organism pathway
Organism: Mandrillus leucophaeus (drill) (Eukaryotes > Animals > Mammals > Primates)
Derived from the reference map by orthology, which does not show that the pathway is active here.

Interactions and regulation (reference wiring, genes placed by orthology):
TP53 indirectly activates SCO2.
SIRT6 inhibits MYC and HIF1A.
KIT group (KIT, MET, RET, EGFR, ERBB2, NTRK1, NTRK3, PDGFRA, PDGFRB, FGFR2, FGFR3, FLT3, 105548990 [FGFR1]) indirectly activates HRAS/KRAS/NRAS.
HRAS/KRAS/NRAS activates RAF1.
RAF1 activates MAP2K1/MAP2K2 by phosphorylation.
MAP2K1/MAP2K2 activates MAPK3/MAPK1 by phosphorylation.
MAPK3/MAPK1 activates MYC by phosphorylation.
MYC induces expression of GLS/GLS2, SLC1A5, SLC2A2, SLC2A1, HK2 group (HK2, HK3, HKDC1, HK1), PGAM2 group (PGAM2, PGAM1, 105530911 [PGAM], 105534833 [PGAM], 105548120 [PGAM]), PKM/105553682 [PK] and LDHB group (LDHB, LDHAL6B, LDHAL6A, LDHC, LDHA, 105530691 [LDH], 105538632 [LDH], 105544892 [LDH], 105545075 [LDH]).
TP53 has lost its interaction with SCO2.
TP53 has lost its interaction with G6PD and SLC2A1/SLC2A2.
SIRT6 has lost its interaction with MYC and HIF1A.
HIF1A induces expression of SLC2A1, HK2 group, PGAM2 group, LDHB group, PKM/105553682 [PK], PFKP/PFKM/PFKL and PDK1.
EGFR indirectly activates PIK3CA group (PIK3CA, PIK3CD, PIK3CB, PIK3R3, PIK3R1, PIK3R2).
PIK3CA group indirectly activates AKT3/AKT1/AKT2.
AKT3/AKT1/AKT2 indirectly activates MTOR.
MTOR indirectly activates HIF1A and SLC7A5.
ERBB2 indirectly activates PIK3CA group.
MET indirectly activates PIK3CA group.
TP53 has lost its interaction with TIGAR and PTEN.
PDK1 inhibits PDHA2 group (PDHA2, PDHA1, PDHB, 105552202 [PDHA]).

Genes:
105530691: L-lactate dehydrogenase B chain-like isoform X1 [K00016; EC 1.1.1.27]
LDHB (105531869): L-lactate dehydrogenase B chain [K00016; EC 1.1.1.27]
105538632: L-lactate dehydrogenase A chain isoform X1 [K00016; EC 1.1.1.27]
LDHAL6B (105541913): L-lactate dehydrogenase A-like 6B isoform X1 [K00016; EC 1.1.1.27]
105544892: L-lactate dehydrogenase B chain isoform X1 [K00016; EC 1.1.1.27]
105545075: L-lactate dehydrogenase A chain-like isoform X1 [K00016; EC 1.1.1.27]
LDHAL6A (105548741): L-lactate dehydrogenase A-like 6A isoform X1 [K00016; EC 1.1.1.27]
LDHC (105548742): L-lactate dehydrogenase C chain isoform X1 [K00016; EC 1.1.1.27]
LDHA (105548773): L-lactate dehydrogenase A chain [K00016; EC 1.1.1.27]
IDH2 (105544072): isocitrate dehydrogenase [K00031; EC 1.1.1.42]
105546479: isocitrate dehydrogenase [K00031; EC 1.1.1.42]
IDH1 (105549396): isocitrate dehydrogenase [K00031; EC 1.1.1.42]
G6PD (105534279): glucose-6-phosphate 1-dehydrogenase [K00036; EC 1.1.1.49, 1.1.1.363]
PDHA2 (105549604): pyruvate dehydrogenase E1 component subunit alpha, testis-specific form, mitochondrial isoform X1 [K00161; EC 1.2.4.1]
PDHA1 (105550780): pyruvate dehydrogenase E1 component subunit alpha, somatic form, mitochondrial [K00161; EC 1.2.4.1]
105552202: pyruvate dehydrogenase E1 component subunit alpha, somatic form, mitochondrial [K00161; EC 1.2.4.1]
PDHB (105552661): pyruvate dehydrogenase E1 component subunit beta, mitochondrial isoform X1 [K00162; EC 1.2.4.1]
HK2 (105544742): hexokinase [K00844; EC 2.7.1.1]
HK3 (105546723): hexokinase [K00844; EC 2.7.1.1]
HKDC1 (105547434): hexokinase [K00844; EC 2.7.1.1]
HK1 (105547435): hexokinase [K00844; EC 2.7.1.1]
PFKP (105530388): 6-phosphofructokinase 1 [K00850; EC 2.7.1.11]
PFKM (105544941): 6-phosphofructokinase 1 [K00850; EC 2.7.1.11]
PFKL (105555537): 6-phosphofructokinase 1 [K00850; EC 2.7.1.11]
PKM (105538680): pyruvate kinase PKM isoform X1 [K00873; EC 2.7.1.40]
105553682: pyruvate kinase PKM-like isoform X1 [K00873; EC 2.7.1.40]
PIK3CA (105539923): phosphatidylinositol 4,5-bisphosphate 3-kinase catalytic subunit alpha isoform [K00922; EC 2.7.1.153]
PIK3CD (105549588): phosphatidylinositol 4,5-bisphosphate 3-kinase catalytic subunit delta isoform [K00922; EC 2.7.1.153]
PIK3CB (105552763): phosphatidylinositol 4,5-bisphosphate 3-kinase catalytic subunit beta isoform [K00922; EC 2.7.1.153]
PTEN (105546962): phosphatidylinositol 3,4,5-trisphosphate 3-phosphatase and dual-specificity protein phosphatase PTEN [K01110; EC 3.1.3.16, 3.1.3.48, 3.1.3.67]
GLS (105535216): glutaminase kidney isoform, mitochondrial isoform X1 [K01425; EC 3.5.1.2]
GLS2 (105545542): glutaminase liver isoform, mitochondrial isoform X1 [K01425; EC 3.5.1.2]
105530911: LOW QUALITY PROTEIN: phosphoglycerate mutase 1-like [K01834; EC 5.4.2.11]
105534833: phosphoglycerate mutase 1-like isoform X1 [K01834; EC 5.4.2.11]
PGAM2 (105541938): phosphoglycerate mutase 2 [K01834; EC 5.4.2.11]
105548120: LOW QUALITY PROTEIN: phosphoglycerate mutase 1-like [K01834; EC 5.4.2.11]
PGAM1 (105554091): phosphoglycerate mutase 1 [K01834; EC 5.4.2.11]
PIK3R3 (105531763): phosphatidylinositol 3-kinase regulatory subunit gamma isoform X1 [K02649]
PIK3R1 (105543389): phosphatidylinositol 3-kinase regulatory subunit alpha isoform X1 [K02649]
PIK3R2 (105547376): phosphatidylinositol 3-kinase regulatory subunit beta [K02649]
HRAS (105549333): GTPase HRas isoform X1 [K02833]
NTRK1 (105548667): high affinity nerve growth factor receptor isoform X1 [K03176; EC 2.7.10.1]
EGFR (105529594): epidermal growth factor receptor [K04361; EC 2.7.10.1]
105548990: fibroblast growth factor receptor 1 [K04362; EC 2.7.10.1]
PDGFRA (105529382): platelet-derived growth factor receptor alpha isoform X1 [K04363; EC 2.7.10.1]
RAF1 (105542175): RAF proto-oncogene serine/threonine-protein kinase isoform X1 [K04366; EC 2.7.11.1]
MAP2K1 (105530797): dual specificity mitogen-activated protein kinase kinase 1 [K04368; EC 2.7.12.2]
MAP2K2 (105530027): dual specificity mitogen-activated protein kinase kinase 2 [K04369; EC 2.7.12.2]
MAPK3 (105541405): mitogen-activated protein kinase 3 isoform X1 [K04371; EC 2.7.11.24]
MAPK1 (105544764): mitogen-activated protein kinase 1 [K04371; EC 2.7.11.24]
MYC (105537628): myc proto-oncogene protein [K04377]
TP53 (105549866): cellular tumor antigen p53 isoform X1 [K04451]
AKT3 (105540494): RAC-gamma serine/threonine-protein kinase isoform X1 [K04456; EC 2.7.11.1]
AKT1 (105541755): RAC-alpha serine/threonine-protein kinase [K04456; EC 2.7.11.1]
AKT2 (105542359): RAC-beta serine/threonine-protein kinase [K04456; EC 2.7.11.1]
ERBB2 (105553066): receptor tyrosine-protein kinase erbB-2 [K05083; EC 2.7.10.1]
PDGFRB (105543434): platelet-derived growth factor receptor beta isoform X1 [K05089; EC 2.7.10.1]
KIT (105548468): mast/stem cell growth factor receptor Kit isoform X1 [K05091; EC 2.7.10.1]
FLT3 (105553811): receptor-type tyrosine-protein kinase FLT3 [K05092; EC 2.7.10.1]
FGFR2 (105554550): fibroblast growth factor receptor 2 isoform X1 [K05093; EC 2.7.10.1]
FGFR3 (105532657): fibroblast growth factor receptor 3 isoform X1 [K05094; EC 2.7.10.1]
MET (105553697): hepatocyte growth factor receptor [K05099; EC 2.7.10.1]
NTRK3 (105544047): NT-3 growth factor receptor isoform X1 [K05101; EC 2.7.10.1]
RET (105534464): proto-oncogene tyrosine-protein kinase receptor Ret [K05126; EC 2.7.10.1]
SLC1A5 (105531675): solute carrier family 1 (neutral amino acid transporter), member 5 [K05616]
MTOR (105551388): serine/threonine-protein kinase mTOR [K07203; EC 2.7.11.1]
SLC2A1 (105555046): solute carrier family 2, facilitated glucose transporter member 1 [K07299]
SLC2A2 (105552594): solute carrier family 2, facilitated glucose transporter member 2 [K07593]
KRAS (105550009): GTPase KRas [K07827]
NRAS (105554356): GTPase NRas isoform X1 [K07828]
SLC16A3 (105552822): MFS transporter, MCT family, solute carrier family 16 (monocarboxylic acid transporters), member 3 [K08180]
HIF1A (105538454): hypoxia-inducible factor 1 alpha [K08268]
SIRT3 (105530799): NAD-dependent protein deacetylase sirtuin-3, mitochondrial [K11413; EC 2.3.1.286]
SIRT6 (105530029): NAD-dependent protein deacetylase sirtuin-6 isoform X1 [K11416; EC 2.3.1.286]
PDK1 (105548066): pyruvate dehydrogenase (acetyl-transferring) kinase isozyme 1, mitochondrial [K12077; EC 2.7.11.2]
GCK (105541943): glucokinase [K12407; EC 2.7.1.2]
SLC7A5 (105533348): solute carrier family 7 (L-type amino acid transporter), member 5 [K13780]
TIGAR (105551131): fructose-2,6-bisphosphatase [K14634; EC 3.1.3.46]
SCO2 (105543597): protein SCO2 [K23755]

The pathway described above: Central carbon metabolism in cancer - Mandrillus leucophaeus (drill)
KEGG pathway mleu05230
Class: Human Diseases > Cancer: overview
